Pathway: Cationic antimicrobial peptide (CAMP) resistance - Actomonas lomoniglobus
KEGG pathway slom01503
Organism: Actomonas lomoniglobus (Prokaryotes > Bacteria > Verrucomicrobiota > Actomonas)
Derived from the reference map by orthology, which does not show that the pathway is active here.
Class: Human Diseases > Drug resistance: antimicrobial

## Interactions and regulation (reference wiring, genes placed by orthology)
  Key: -> activation, -| inhibition, => induced expression, =| repressed expression, --- binding, -+- dissociation, ..> indirect effect, -/- lost interaction, ... state change.
  PXH66_15445 [cpxR] => PXH66_03045 [amiABC]; PXH66_09750 [degP]/PXH66_09755 [degP]
  PXH66_00975 [acrA] group (PXH66_00975 [acrA], PXH66_03985 [acrA], PXH66_07430 [acrA], PXH66_07720 [acrA], PXH66_13310 [acrA], PXH66_20770 [acrA]) --- PXH66_00970 [acrB] group (PXH66_00970 [acrB], PXH66_03990 [acrB], PXH66_07435 [acrB], PXH66_07725 [acrB], PXH66_13315 [acrB], PXH66_13335 [acrB], PXH66_20765 [acrB])
  the complex of PXH66_00975 [acrA] group + PXH66_00970 [acrB] group --- PXH66_00915 [tolC] group (PXH66_00915 [tolC], PXH66_04655 [tolC], PXH66_06980 [tolC], PXH66_07440 [tolC], PXH66_08015 [tolC], PXH66_10275 [tolC], PXH66_13075 [tolC], PXH66_18995 [tolC], PXH66_20775 [tolC])
  lpxA -> KDO2-lipid A

## Genes
  PXH66_15445: response regulator transcription factor [K07662]
  PXH66_03045: N-acetylmuramoyl-L-alanine amidase [K01448; EC 3.5.1.28]
  PXH66_09750: PDZ domain-containing protein [K04771; EC 3.4.21.107]
  PXH66_09755: trypsin-like peptidase domain-containing protein [K04771; EC 3.4.21.107]
  PXH66_00975: efflux RND transporter periplasmic adaptor subunit [K03585]
  PXH66_03985: efflux RND transporter periplasmic adaptor subunit [K03585]
  PXH66_07430: efflux RND transporter periplasmic adaptor subunit [K03585]
  PXH66_07720: efflux RND transporter periplasmic adaptor subunit [K03585]
  PXH66_13310: efflux RND transporter periplasmic adaptor subunit [K03585]
  PXH66_20770: efflux RND transporter periplasmic adaptor subunit [K03585]
  PXH66_00970: efflux RND transporter permease subunit [K18138]
  PXH66_03990: efflux RND transporter permease subunit [K18138]
  PXH66_07435: efflux RND transporter permease subunit [K18138]
  PXH66_07725: efflux RND transporter permease subunit [K18138]
  PXH66_13315: efflux RND transporter permease subunit [K18138]
  PXH66_13335: efflux RND transporter permease subunit [K18138]
  PXH66_20765: efflux RND transporter permease subunit [K18138]
  PXH66_00915: TolC family protein [K12340]
  PXH66_04655: TolC family protein [K12340]
  PXH66_06980: TolC family protein [K12340]
  PXH66_07440: TolC family protein [K12340]
  PXH66_08015: TolC family protein [K12340]
  PXH66_10275: TolC family protein [K12340]
  PXH66_13075: TolC family protein [K12340]
  PXH66_18995: TolC family protein [K12340]
  PXH66_20775: TolC family protein [K12340]
  lpxA (PXH66_03015): acyl-ACP--UDP-N-acetylglucosamine O-acyltransferase [K00677; EC 2.3.1.129]
  lpxA (PXH66_04695): acyl-ACP--UDP-N-acetylglucosamine O-acyltransferase [K00677; EC 2.3.1.129]
  PXH66_15440: HAMP domain-containing sensor histidine kinase
